Rhizobium sp. N6212

Carbohydrate-active enzymes of this genome, by CAZy family (locus or protein name [GenBank protein]).
Taxonomy ID: 1703965
Lineage: cellular organisms; Bacteria; Pseudomonadati; Pseudomonadota; Alphaproteobacteria; Hyphomicrobiales; Rhizobiaceae; Rhizobium/Agrobacterium group; Rhizobium; unclassified Rhizobium
Glycoside Hydrolases (GH) in 78 proteins; GlycosylTransferases (GT) in 69 proteins; Polysaccharide Lyases (PL) in 3 proteins; Carbohydrate Esterases (CE) in 6 proteins; Carbohydrate-Binding Modules (CBM) in 10 proteins

GH1
  AMK01_CH03842 [ANK93247.1]
GH2
  AMK01_CH04244 [ANK93635.1]
  AMK01_CH03910 (LacZ) [ANK93315.1]
  AMK01_CH00520 [ANK90039.1]
  AMK01_CH02563 [ANK92012.1]
GH3
  AMK01_PB00065 [ANK94084.1]
  AMK01_CH01873 (NagZ) [ANK91344.1]
  AMK01_PD00550 (BglS) [ANK95429.1]
  AMK01_PC00350 [ANK94766.1]
GH4
  AMK01_PC00104 (Agal-1) [ANK94520.1]
  AMK01_PC00109 (Agal-2) [ANK94525.1]
GH5
  AMK01_CH00255 [ANK89779.1]
GH8
  AMK01_CH01582 [ANK91081.1]
GH10
  AMK01_CH03384 [ANK92805.1]
GH13
  AMK01_PD00367 [ANK95246.1]
  AMK01_CH00746 (AglA) [ANK90259.1]
  AMK01_CH03449 (MalL) [ANK92869.1]
  AMK01_CH03221 [ANK92646.1]
  AMK01_CH02362 (TreS) [ANK91817.1]
  AMK01_PC00008 (TreY) [ANK94424.1]
GH15
  AMK01_PD00519 [ANK95398.1]
GH16
  AMK01_CH03546 [ANK92965.1]
GH19
  AMK01_CH01328 [ANK90832.1]
GH20
  AMK01_PC00407 [ANK94823.1]
  AMK01_CH03891 [ANK93296.1]
GH23
  AMK01_CH01429 [ANK90932.1]
  AMK01_CH02995 [ANK92431.1]
  AMK01_CH01845 [ANK91319.1]
  AMK01_CH03000 [ANK92436.1]
GH24
  AMK01_CH01145 [ANK90653.1]
GH25
  AMK01_CH02346 [ANK91801.1]
  AMK01_CH01483 [ANK90984.1]
  AMK01_CH03004 [ANK92440.1]
GH26
  AMK01_CH00074 [ANK89604.1]
GH28
  AMK01_PD00385 [ANK95264.1]
GH29
  AMK01_PD00395 [ANK95274.1]
  AMK01_PA00057 [ANK93773.1]
GH32
  AMK01_PC00372 [ANK94788.1]
  AMK01_PD00054 [ANK94936.1]
GH33
  neuraminidase [ANK95023.1]
GH38
  AMK01_PD00562 [ANK95441.1]
GH39
  AMK01_PA00065 [ANK93781.1]
GH42
  AMK01_CH02785 [ANK92227.1]
GH43+CBM91
  AMK01_CH02559 (XynB) [ANK92008.1]
GH51
  AMK01_PC00202 (AbfA) [ANK94618.1]
GH77
  AMK01_PD00354 [ANK95233.1]
GH78
  AMK01_PA00052 [ANK93768.1]
GH88
  AMK01_PD00412 (UgL) [ANK95291.1]
GH91
  AMK01_PC00373 [ANK94789.1]
GH94
  AMK01_PC00412 [ANK94828.1]
GH102
  AMK01_CH00009 [ANK89546.1]
GH103
  AMK01_CH04303 [ANK93691.1]
  AMK01_CH03005 [ANK92441.1]
  AMK01_CH03757 [ANK93163.1]
  AMK01_CH00149 [ANK89677.1]
GH105
  AMK01_PD00386 [ANK95265.1]
GH127
  AMK01_CH04036 [ANK93430.1]
GH141
  AMK01_CH01405 [ANK90908.1]
GH144
  AMK01_CH04256 [ANK93647.1]
GH154
  AMK01_CH00077 [ANK89607.1]
  AMK01_PD00416 [ANK95295.1]
GH176
  AMK01_CH01290 [ANK90796.1]
GHnc
  AMK01_CH00587 [ANK90103.1]
  AMK01_CH00724 [ANK90237.1]
  neuraminidase [ANK90619.1]
  AMK01_CH02732 [ANK92175.1]
  AMK01_CH03401 [ANK92822.1]
  AMK01_CH02731 [ANK92174.1]
GHnc+GH13
  AMK01_PD00368 (GlgE) [ANK95247.1]
GT1
  AMK01_PC00039 [ANK94455.1]
  AMK01_CH03397 (fragment) [ANK92818.1]
  AMK01_PC00037 [ANK94453.1]
  AMK01_CH03396 (fragment) [ANK92817.1]
GT2
  AMK01_PA00044 [ANK93760.1]
  AMK01_CH01366 [ANK90870.1]
  AMK01_CH00791 [ANK90302.1]
  AMK01_CH01411 [ANK90914.1]
  AMK01_PC00382 [ANK94798.1]
  AMK01_CH01580 [ANK91079.1]
  AMK01_CH02887 [ANK92327.1]
  AMK01_CH03369 [ANK92790.1]
  AMK01_PB00332 (NodC) [ANK94349.1]
  AMK01_CH01157 [ANK90665.1]
  AMK01_CH00072 [ANK89602.1]
  AMK01_CH03391 [ANK92812.1]
  AMK01_CH03373 [ANK92794.1]
  AMK01_CH01403 [ANK90906.1]
  AMK01_CH03393 [ANK92814.1]
  AMK01_CH03371 [ANK92792.1]
  AMK01_CH00309 [ANK89831.1]
  AMK01_CH00259 [ANK89783.1]
  AMK01_CH03392 [ANK92813.1]
  AMK01_CH00808 [ANK90319.1]
GT2+CEnc
  AMK01_CH03370 [ANK92791.1]
GT4
  AMK01_PD00169 [ANK95051.1]
  AMK01_CH01402 [ANK90905.1]
  AMK01_CH01599 [ANK91097.1]
  AMK01_CH03385 [ANK92806.1]
  AMK01_PC00038 [ANK94454.1]
  AMK01_CH01401 [ANK90904.1]
  AMK01_CH03549 [ANK92968.1]
  AMK01_CH03548 [ANK92967.1]
  AMK01_CH04245 [ANK93636.1]
  AMK01_CH04247 [ANK93638.1]
  AMK01_CH03101 (LpcC) [ANK92534.1]
  AMK01_CH01289 [ANK90795.1]
  AMK01_CH03231 [ANK92656.1]
  AMK01_PC00061 [ANK94477.1]
GT5
  AMK01_CH03793 (GlgA) [ANK93198.1]
GT8
  AMK01_CH03656 [ANK93065.1]
  AMK01_CH03121 [ANK92552.1]
  AMK01_CH03557 [ANK92976.1]
GT19
  AMK01_CH01995 (LpxB) [ANK91456.1]
GT20
  AMK01_CH00516 (OtsA) [ANK90035.1]
GT25
  AMK01_CH01075 [ANK90583.1]
GT26
  AMK01_CH00739 [ANK90252.1]
  AMK01_CH01407 (fragment) [ANK90910.1]
GT28
  AMK01_CH02982 (MurG) [ANK92419.1]
GT30
  AMK01_CH00870 [ANK90380.1]
GT35
  AMK01_CH03790 (GlgP) [ANK93195.1]
GT41
  AMK01_CH00715 [ANK90228.1]
GT51
  AMK01_CH00174 [ANK89701.1]
  AMK01_CH01172 [ANK90680.1]
  AMK01_CH01312 [ANK90816.1]
  AMK01_PC00010 [ANK94426.1]
  AMK01_CH04209 (MtgA) [ANK93600.1]
  AMK01_CH01685 (MrcA) [ANK91177.1]
GT83
  AMK01_CH01367 [ANK90871.1]
  AMK01_CH01365 [ANK90869.1]
  AMK01_CH01364 [ANK90868.1]
GT84+GH189+GH94
  AMK01_CH04193 (NdvB) [ANK93584.1]
GT119
  AMK01_CH02983 (FtsW) [ANK92420.1]
GT121
  AMK01_PD00115 [ANK94997.1]
GTnc
  AMK01_CH03558 [ANK92977.1]
  AMK01_CH00811 [ANK90322.1]
  AMK01_CH00895 [ANK90405.1]
  AMK01_CH00803 [ANK90314.1]
  AMK01_CH03553 [ANK92972.1]
PL3
  AMK01_PB00100 [ANK94119.1]
PL33
  AMK01_PD00408 [ANK95287.1]
PLnc
  AMK01_CH01957 [ANK91419.1]
CE4
  AMK01_CH01517 [ANK91018.1]
  AMK01_CH03267 [ANK92692.1]
  AMK01_PB00333 (NodB) [ANK94350.1]
CE9
  AMK01_CH04234 (NagA) [ANK93625.1]
CE11
  AMK01_CH02974 (LpxC) [ANK92411.1]
CBM48+GH13
  AMK01_PC00215 (Glgx-2) [ANK94631.1]
  AMK01_CH03447 [ANK92867.1]
  AMK01_PD00366 (Glgβ-2) [ANK95245.1]
  AMK01_CH03795 (Glgx-1) [ANK93200.1]
  AMK01_CH03791 (Glgβ-1) [ANK93196.1]
  AMK01_PD00355 (TreZ) [ANK95234.1]
CBM50
  AMK01_CH03750 [ANK93156.1]
  AMK01_CH01468 [ANK90970.1]
CBM50+CBM50
  AMK01_CH01885 [ANK91356.1]